Efferocytosis - Pseudomonas sp. StFLB209
KEGG pathway pses04148
Organism: Pseudomonas sp. StFLB209 (Prokaryotes > Bacteria > other Gammaproteobacteria > Pseudomonas)
The steps and any description are KEGG's general ones. This genome's genes are matched to them by orthology.
Class: Cellular Processes > Transport and catabolism

## Genes
- PSCI_2553: ornithine decarboxylase [K01581; EC 4.1.1.17]
- PSCI_2839: ubiquinol-cytochrome c reductase, iron-sulfur subunit [K00411; EC 7.1.1.8]
